IMP biosynthesis via de novo pathway in Aliidiomarina sanyensis

Class: Purine metabolism. Proteins placed by automatic annotation (unreviewed entries).

Sub-pathway: IMP from 5-formamido-1-(5-phospho-D-ribosyl)imidazole-4-carboxamide
Step 1 of 1: IMP cyclohydrolase (EC 3.5.4.10); phosphoribosylaminoimidazolecarboxamide formyltransferase (EC 2.1.2.3). Genes: purH (CWE11_05290, A0A432WK16)
  IMP + H2O = 5-formamido-1-(5-phospho-D-ribosyl)imidazole-4-carboxamide [RHEA:18445]
  (6R)-10-formyltetrahydrofolate + 5-amino-1-(5-phospho-beta-D-ribosyl)imidazole-4-carboxamide = 5-formamido-1-(5-phospho-D-ribosyl)imidazole-4-carboxamide + (6S)-5,6,7,8-tetrahydrofolate [RHEA:22192]

Sub-pathway: N(1)-(5-phospho-D-ribosyl)glycinamide from 5-phospho-alpha-D-ribose 1-diphosphate
Step 1 of 2: amidophosphoribosyltransferase (EC 2.4.2.14). Genes: purF (CWE11_08985, A0A432WDL2)
  5-phospho-beta-D-ribosylamine + L-glutamate + diphosphate = 5-phospho-alpha-D-ribose 1-diphosphate + L-glutamine + H2O [RHEA:14905]
Step 2 of 2: phosphoribosylamine--glycine ligase (EC 6.3.4.13). Genes: purD (CWE11_05300, A0A432WK67)
  5-phospho-beta-D-ribosylamine + glycine + ATP = N(1)-(5-phospho-beta-D-ribosyl)glycinamide + ADP + phosphate + H(+) [RHEA:17453]

Sub-pathway: N(2)-formyl-N(1)-(5-phospho-D-ribosyl)glycinamide from N(1)-(5-phospho-D-ribosyl)glycinamide (10-formyl THF route)
Step 1 of 1: phosphoribosylglycinamide formyltransferase 1 (EC 2.1.2.2). Genes: purN (CWE11_04180, A0A432WNC1)
  N(1)-(5-phospho-beta-D-ribosyl)glycinamide + (6R)-10-formyltetrahydrofolate = N(2)-formyl-N(1)-(5-phospho-beta-D-ribosyl)glycinamide + (6S)-5,6,7,8-tetrahydrofolate + H(+) [RHEA:15053]

Sub-pathway: 5-amino-1-(5-phospho-D-ribosyl)imidazole from N(2)-formyl-N(1)-(5-phospho-D-ribosyl)glycinamide
Step 1 of 2: phosphoribosylformylglycinamidine synthase (EC 6.3.5.3). Genes: purL (CWE11_07075, A0A432WG59)
  N(2)-formyl-N(1)-(5-phospho-beta-D-ribosyl)glycinamide + L-glutamine + ATP + H2O = 2-formamido-N(1)-(5-O-phospho-beta-D-ribosyl)acetamidine + L-glutamate + ADP + phosphate + H(+) [RHEA:17129]
Step 2 of 2: phosphoribosylformylglycinamidine cyclo-ligase (EC 6.3.3.1). Genes: purM (CWE11_04175, A0A432WNG7)
  2-formamido-N(1)-(5-O-phospho-beta-D-ribosyl)acetamidine + ATP = 5-amino-1-(5-phospho-beta-D-ribosyl)imidazole + ADP + phosphate + H(+) [RHEA:23032]

Sub-pathway: 5-amino-1-(5-phospho-D-ribosyl)imidazole-4-carboxylate from 5-amino-1-(5-phospho-D-ribosyl)imidazole (N5-CAIR route)
Step 1 of 2: 5-(carboxyamino)imidazole ribonucleotide synthase (EC 6.3.4.18). Genes: purK (CWE11_02920, A0A432WPX4)
  5-amino-1-(5-phospho-beta-D-ribosyl)imidazole + hydrogencarbonate + ATP = 5-carboxyamino-1-(5-phospho-D-ribosyl)imidazole + ADP + phosphate + 2 H(+) [RHEA:19317]
Step 2 of 2: 5-(carboxyamino)imidazole ribonucleotide mutase (EC 5.4.99.18). Genes: purE (CWE11_02915, A0A432WPJ7)
  5-carboxyamino-1-(5-phospho-D-ribosyl)imidazole + H(+) = 5-amino-1-(5-phospho-D-ribosyl)imidazole-4-carboxylate [RHEA:13193]

Sub-pathway: 5-amino-1-(5-phospho-D-ribosyl)imidazole-4-carboxamide from 5-amino-1-(5-phospho-D-ribosyl)imidazole-4-carboxylate
Step 1 of 2: phosphoribosylaminoimidazolesuccinocarboxamide synthase (EC 6.3.2.6). Genes: purC (CWE11_03920, A0A432WNQ0)
  5-amino-1-(5-phospho-D-ribosyl)imidazole-4-carboxylate + L-aspartate + ATP = (2S)-2-[5-amino-1-(5-phospho-beta-D-ribosyl)imidazole-4-carboxamido]succinate + ADP + phosphate + 2 H(+) [RHEA:22628]
Step 2 of 2: adenylosuccinate lyase (EC 4.3.2.2). Genes: CWE11_01510 (A0A432WRX1)
  N(6)-(1,2-dicarboxyethyl)-AMP = fumarate + AMP [RHEA:16853]
  (2S)-2-[5-amino-1-(5-phospho-beta-D-ribosyl)imidazole-4-carboxamido]succinate = 5-amino-1-(5-phospho-beta-D-ribosyl)imidazole-4-carboxamide + fumarate [RHEA:23920]
